Organism: Medicago sativa. Proteins placed by automatic annotation (unreviewed entries).

Sub-pathway: malonyl-CoA from acetyl-CoA
Step 1 of 1: biotin carboxylase (EC 6.3.4.14); acetyl-CoA carboxylase (EC 6.4.1.2). Genes: ACCase (Q40326)
  N(6)-biotinyl-L-lysyl-[protein] + hydrogencarbonate + ATP = N(6)-carboxybiotinyl-L-lysyl-[protein] + ADP + phosphate + H(+) [RHEA:13501]
  hydrogencarbonate + acetyl-CoA + ATP = malonyl-CoA + ADP + phosphate + H(+) [RHEA:11308]

Pathway: malonyl-CoA biosynthesis (lipid metabolism) in Medicago sativa.
